RNA biosynthesis > RNA polymerase II-dependent transcription > transcription co-activation > SAGA complex > HAT histone acetyltransferase module > component ADA2
Digitaria exilis, MapMan bin assignment (PLAZA 5.0)

Identifier: 15.3.4.3.1.2
Parent bin: RNA biosynthesis > RNA polymerase II-dependent transcription > transcription co-activation > SAGA complex > HAT histone acetyltransferase module

Genes assigned to this bin (2):
- Dexi9A01G0008640
- Dexi9B01G0008250
